A KEGG organism pathway
Organism: Crassostrea virginica (eastern oyster) (Eukaryotes > Animals > other Protostomes > Mollusks)
The steps and any description are KEGG's general ones. This genome's genes are matched to them by orthology.

[Reactions]
Thiamin monophosphate => Thiamine. Thiamin monophosphate + H2O <=> Thiamine + Orthophosphate (R02135, EC 3.1.3.1, 3.1.3.2). Catalysed by alkaline phosphatase: 111127456, 111133932, 111134904, 111135356, 111135358, 111137020, 111138128; low molecular weight phosphotyrosine protein phosphatase: 111109848, 111124652.
Thiamine => Thiamin diphosphate. ATP + Thiamine <=> AMP + Thiamin diphosphate (R00619, EC 2.7.6.2). Catalysed by thiamine pyrophosphokinase: 111138462.
Thiamin diphosphate => Thiamin monophosphate. Thiamin diphosphate + H2O <=> Thiamin monophosphate + Orthophosphate (R00615, EC 3.6.1.15). Catalysed by nucleoside-triphosphatase: 111128130.
Thiamin triphosphate => Thiamin diphosphate. Thiamin triphosphate + H2O <=> Thiamin diphosphate + Orthophosphate (R00618, EC 3.6.1.28). Catalysed by thiamine-triphosphatase: 111135418, 111136628.
Thiamin diphosphate => Thiamin triphosphate. Thiamin diphosphate + ADP <=> Thiamin triphosphate + AMP (R11319, EC 2.7.4.3). Catalysed by adenylate kinase: 111099327, 111119627, 111125074, 111130301.
[Enzyme]-cysteine + L-Cysteine => [Enzyme]-S-sulfanylcysteine. [Enzyme]-cysteine + L-Cysteine <=> [Enzyme]-S-sulfanylcysteine + L-Alanine (R07460, EC 2.8.1.7). Catalysed by cysteine desulfurase: 111136090.

The pathway described above: Thiamine metabolism - Crassostrea virginica (eastern oyster)
KEGG pathway cvn00730
Class: Metabolism > Metabolism of cofactors and vitamins
